Organism: Paraburkholderia bryophila. Proteins placed by automatic annotation (unreviewed entries).

Sub-pathway: cob(II)yrinate a,c-diamide from precorrin-2 (aerobic route)
Step 1 of 10: precorrin-2 C(20)-methyltransferase (EC 2.1.1.130). Genes: GGD40_007456 (A0A7Y9WWY3)
  precorrin-2 + S-adenosyl-L-methionine = precorrin-3A + S-adenosyl-L-homocysteine + H(+) [RHEA:16841]

Sub-pathway: cob(II)yrinate a,c-diamide from sirohydrochlorin (anaerobic route)
Step 10 of 10: cobyrinate a,c-diamide synthase (glutamine-hydrolyzing) (EC 6.3.5.11). Genes: cbiA (GGD40_007169, A0A7Y9WW81)
  cob(II)yrinate + 2 L-glutamine + 2 ATP + 2 H2O = cob(II)yrinate a,c diamide + 2 L-glutamate + 2 ADP + 2 phosphate + 2 H(+) [RHEA:26289]

Sub-pathway: adenosylcobalamin from cob(II)yrinate a,c-diamide
Step 2 of 7: corrinoid adenosyltransferase (EC 2.5.1.17). Genes: GGD40_007170 (A0A7Y9WUV8)
  2 cob(II)yrinate a,c diamide + reduced [electron-transfer flavoprotein] + 2 ATP = 2 adenosylcob(III)yrinate a,c-diamide + 2 triphosphate + oxidized [electron-transfer flavoprotein] + 3 H(+) [RHEA:11528]
  2 cob(II)alamin + reduced [electron-transfer flavoprotein] + 2 ATP = 2 adenosylcob(III)alamin + 2 triphosphate + oxidized [electron-transfer flavoprotein] + 3 H(+) [RHEA:28671]
Step 5 of 7: adenosylcobinamide-phosphate guanylyltransferase (EC 2.7.7.62); adenosylcobinamide kinase (EC 2.7.1.156). Genes: GGD40_001712 (A0A7Z0B6K7)
  adenosylcob(III)inamide phosphate + GTP + H(+) = adenosylcob(III)inamide-GDP + diphosphate [RHEA:22712]
  adenosylcob(III)inamide + ATP = adenosylcob(III)inamide phosphate + ADP + H(+) [RHEA:15769]
  adenosylcob(III)inamide + GTP = adenosylcob(III)inamide phosphate + GDP + H(+) [RHEA:15765]
Step 7 of 7: adenosylcobinamide-GDP ribazoletransferase (EC 2.7.8.26). Genes: cobS (GGD40_001717, A0A7Y9WLY8)
  alpha-ribazole 5'-phosphate + adenosylcob(III)inamide-GDP = adenosylcob(III)alamin 5'-phosphate + GMP + H(+) [RHEA:23560]
  alpha-ribazole + adenosylcob(III)inamide-GDP = adenosylcob(III)alamin + GMP + H(+) [RHEA:16049]

Not placed at a step:
Member: threonine-phosphate decarboxylase (EC 4.1.1.81). Genes: GGD40_001714 (A0A7Z0B6Y4)
  O-phospho-L-threonine + H(+) = (R)-1-aminopropan-2-yl phosphate + CO2 [RHEA:11492]
Other members. Genes: cobQ (GGD40_001711, A0A7Y9WKC7), GGD40_007451 (A0A7Y9WVB1), GGD40_007455 (A0A7Y9WVC0), GGD40_007453 (A0A7Y9WVL3), GGD40_007452 (A0A7Y9WVP0), GGD40_007457 (A0A7Y9WXE2), cobD (GGD40_001713, A0A7Z0B5Q3), cobD (GGD40_003560, A0A7Z0B726)

Pathway: adenosylcobalamin biosynthesis (cofactor biosynthesis) in Paraburkholderia bryophila.
